Galactose metabolism in Azotobacter vinelandii DJ

Class: Carbohydrate metabolism. Proteins placed by automatic annotation (unreviewed entries).

Member: UDP-glucose 4-epimerase (EC 5.1.3.2). Genes: galE (Avin_44740, C1DGU5)
  UDP-alpha-D-glucose = UDP-alpha-D-galactose [RHEA:22168]
